One subsystem of Path2Models BMID000000141476, a genome-scale metabolic model of cyanobacterium UCYN-A: 10 reactions and 13 genes.
The model assigns no subsystems; reactions are grouped by the KEGG pathway of their KEGG reaction, so a group may be only a fragment of its pathway. Arrows are two-way because the pipeline did not curate directions.

- D-fructofuranose 1,6-bisphosphate(4-) ⇌ D-glyceraldehyde 3-phosphate + glycerone phosphate in the intracellular. D-fructose-1,6-bisphosphate D-glyceraldehyde-3-phosphate-lyase (glycerone-phosphate-forming) (EC 4.1.2.13), encoded by UCYN_03870 or MetaCyc_GI71_369_MONOMER.
- glycerone phosphate ⇌ D-glyceraldehyde 3-phosphate in the intracellular. D-glyceraldehyde-3-phosphate aldose-ketose-isomerase (EC 5.3.1.1), encoded by UCYN_05380 or MetaCyc_GI71_518_MONOMER.
- D-glyceraldehyde + glycerone phosphate ⇌ D-fructofuranose 1-phosphate(2-) in the intracellular. D-Fructose 1-phosphate D-glyceraldehyde-3-phosphate-lyase (EC 4.1.2.13), encoded by UCYN_03870 or MetaCyc_GI71_369_MONOMER.
- H(+) + GDP-4-dehydro-6-deoxy-alpha-D-mannose(2-) + NADPH ⇌ GDP-beta-L-fucose(2-) + NADP(+) in the intracellular. GDP-L-fucose:NADP+ 4-oxidoreductase (3,5-epimerizing) (EC 1.1.1.271), encoded by UCYN_08440.
- H2O + D-fructofuranose 1,6-bisphosphate(4-) ⇌ beta-D-fructofuranose 6-phosphate(2-) + phosphate in the intracellular. D-Fructose-1,6-bisphosphate 1-phosphohydrolase (EC 3.1.3.11), no gene assigned.
- beta-D-fructofuranose 6-phosphate(2-) ⇌ D-mannopyranose 6-phosphate(2-) in the intracellular. D-mannose-6-phosphate aldose-ketose-isomerase (EC 5.3.1.8), encoded by UCYN_02530 or UCYN_05090 or MetaCyc_GI71_240_MONOMER or MetaCyc_GI71_489_MONOMER or MetaCyc_GI71_1093_MONOMER.
- alpha-D-mannose 1-phosphate(2-) ⇌ D-mannopyranose 6-phosphate(2-) in the intracellular. D-mannose 6-phosphate 1,6-phosphomutase (EC 5.4.2.8), encoded by MetaCyc_GI71_1113_MONOMER.
- H(+) + D-fructofuranose 1,6-bisphosphate(4-) + ADP ⇌ ATP + beta-D-fructofuranose 6-phosphate(2-) in the intracellular. ATP:D-fructose-6-phosphate 1-phosphotransferase (EC 2.7.1.11), no gene assigned.
- H(+) + GTP + alpha-D-mannose 1-phosphate(2-) ⇌ diphosphate(3-) + GDP-alpha-D-mannose in the intracellular. GTP:alpha-D-mannose-1-phosphate guanylyltransferase (EC 2.7.7.13), encoded by UCYN_02150 or UCYN_11250 or MetaCyc_GI71_1093_MONOMER.
- H(+) + GDP-alpha-D-mannose + phosphate ⇌ H(+) + GDP(2-) + alpha-D-mannose 1-phosphate(2-) in the intracellular. GDP:D-mannose-1-phosphate guanylyltransferase (EC 2.7.7.22), encoded by UCYN_02150 or UCYN_11250 or MetaCyc_GI71_1093_MONOMER.

Subsystem: Fructose and mannose metabolism